DTDP-L-rhamnose biosynthesis in Vibrio palustris

Class: Carbohydrate biosynthesis. Proteins placed by automatic annotation (unreviewed entries).

Member: dTDP-4-dehydrorhamnose 3,5-epimerase (EC 5.1.3.13). Genes: rfbC (VPAL9027_01509, A0A1R4B3R7)
  dTDP-4-dehydro-6-deoxy-alpha-D-glucose = dTDP-4-dehydro-beta-L-rhamnose [RHEA:16969]
Member: dTDP-4-dehydrorhamnose reductase (EC 1.1.1.133). Genes: rmlD (VPAL9027_01510, A0A1R4B3Q1)
  dTDP-beta-L-rhamnose + NADP(+) = dTDP-4-dehydro-beta-L-rhamnose + NADPH + H(+) [RHEA:21796]
